# Tyrosine metabolism - Etheostoma spectabile (orangethroat darter)
KEGG pathway esp00350
Organism: Etheostoma spectabile (orangethroat darter) (Eukaryotes > Animals > Fishes > other Teleostei)
Derived from the reference map by orthology, which does not show that the pathway is active here.
Class: Metabolism > Amino acid metabolism

Tyrosine degradation, tyrosine => homogentisate (module M00044, complete in this genome)
Step 1: L-Tyrosine => 3-(4-Hydroxyphenyl)pyruvate. L-Tyrosine + 2-Oxoglutarate <=> 3-(4-Hydroxyphenyl)pyruvate + L-Glutamate (R00734, EC 2.6.1.1, 2.6.1.5). Catalysed by tyrosine aminotransferase: 116693420, 116693421; aspartate aminotransferase, cytoplasmic: got1l1 (116690198), got1 (116705224); aspartate aminotransferase, mitochondrial: got2b (116673869). Alternatively: L-Tyrosine + H2O + Oxygen <=> 3-(4-Hydroxyphenyl)pyruvate + Ammonia + Hydrogen peroxide (R00729, EC 1.4.3.2). Catalysed by L-amino-acid oxidase: il4i1 (116680441), 116695345, 116695346, 116695347.
Step 2: 3-(4-Hydroxyphenyl)pyruvate => Homogentisate. 3-(4-Hydroxyphenyl)pyruvate + Oxygen <=> Homogentisate + CO2 (R02521, EC 1.13.11.27). Catalysed by 4-hydroxyphenylpyruvate dioxygenase: hpda (116700067).
Step 3: Homogentisate => 4-Maleylacetoacetate. Homogentisate + Oxygen <=> 4-Maleylacetoacetate (R02519, EC 1.13.11.5). Catalysed by homogentisate 1,2-dioxygenase: hgd (116672257).
Step 4: 4-Maleylacetoacetate <=> 4-Fumarylacetoacetate (R03181, EC 5.2.1.2). Catalysed by maleylacetoacetate isomerase: gstz1 (116669693).
Step 5: 4-Fumarylacetoacetate => Acetoacetate + Fumarate. Acetoacetate + Fumarate <=> 4-Fumarylacetoacetate + H2O (R01364, EC 3.7.1.2). Catalysed by fumarylacetoacetase: 116674969, fah (116702385).

Catecholamine biosynthesis, tyrosine => dopamine => noradrenaline => adrenaline (module M00042, complete in this genome)
Step 1: L-Tyrosine => 3,4-Dihydroxy-L-phenylalanine. L-Tyrosine + Oxygen <=> 3,4-Dihydroxy-L-phenylalanine + H2O (R00731, EC 1.14.18.1). Catalysed by tyrosinase: tyr (116687073), 116700242. Alternatively: Tetrahydrobiopterin + L-Tyrosine + Oxygen <=> 3,4-Dihydroxy-L-phenylalanine + Dihydrobiopterin + H2O (R01815, EC 1.14.16.2). Catalysed by tyrosine 3-monooxygenase: th2 (116673350), th (116693998).
Step 2: 3,4-Dihydroxy-L-phenylalanine => Dopamine. 3,4-Dihydroxy-L-phenylalanine <=> Dopamine + CO2 (R02080, EC 4.1.1.28). Catalysed by aromatic-L-amino-acid/L-tryptophan decarboxylase: ddc (116691568), 116701058.
Step 3: Dopamine => L-Noradrenaline. Dopamine + 2 Ascorbate + Oxygen <=> L-Noradrenaline + 2 Monodehydroascorbate + H2O (R02535, EC 1.14.17.1). Catalysed by dopamine beta-monooxygenase: dbh (116703934).
Step 4: L-Noradrenaline => L-Adrenaline. S-Adenosyl-L-methionine + L-Noradrenaline <=> S-Adenosyl-L-homocysteine + L-Adrenaline (R02533, EC 2.1.1.28). Catalysed by phenylethanolamine N-methyltransferase: pnmt (116671185), 116684757, 116702995.

Thyroid hormone biosynthesis, tyrosine => triiodothyronine/thyroxine (module M00043, complete in this genome)
Step 1: L-Tyrosine => 3-Iodo-L-tyrosine. Hydroiodic acid + 3-Iodo-L-tyrosine <=> Iodine + L-Tyrosine (R03539, EC 1.11.1.8). Catalysed by thyroid peroxidase: tpo (116669921), epx (116694341).
Step 2: 3-Iodo-L-tyrosine => 3,5-Diiodo-L-tyrosine. Hydroiodic acid + 3,5-Diiodo-L-tyrosine <=> 3-Iodo-L-tyrosine + Iodine (R03973, EC 1.11.1.8). Catalysed by thyroid peroxidase: tpo, epx.
Step 3: 3,5-Diiodo-L-tyrosine => Triiodothyronine. 3-Iodo-L-tyrosine + 3,5-Diiodo-L-tyrosine + Hydrogen peroxide <=> Triiodothyronine + Dehydroalanine + 2 H2O (R03953, EC 1.11.1.8). Catalysed by thyroid peroxidase: tpo, epx.
Step 4: From the product of step 2: 3,5-Diiodo-L-tyrosine => Thyroxine. 2 3,5-Diiodo-L-tyrosine + Hydrogen peroxide <=> Thyroxine + Dehydroalanine + 2 H2O (R03208, EC 1.11.1.8). Catalysed by thyroid peroxidase: tpo, epx.

Further reactions
3,4-Dihydroxyphenylacetaldehyde => 3,4-Dihydroxyphenylacetate. 3,4-Dihydroxyphenylacetaldehyde + NAD+ + H2O <=> 3,4-Dihydroxyphenylacetate + NADH + H+ (R03300, EC 1.2.1.5). Catalysed by aldehyde dehydrogenase (NAD(P)+): aldh3b4 (116689281), aldh3b1 (116703409).
3,4-Dihydroxyphenylacetate => Homovanillate. S-Adenosyl-L-methionine + 3,4-Dihydroxyphenylacetate <=> S-Adenosyl-L-homocysteine + Homovanillate (R03304, EC 2.1.1.6). Catalysed by catechol O-methyltransferase: tomt (116687076), comtb (116687335), 116696405.
3,4-Dihydroxyphenylacetaldehyde => 3,4-Dihydroxyphenylacetate. 3,4-Dihydroxyphenylacetaldehyde + NADP+ + H2O <=> 3,4-Dihydroxyphenylacetate + NADPH + H+ (R03302, EC 1.2.1.5). Catalysed by aldehyde dehydrogenase (NAD(P)+): aldh3b4, aldh3b1.
L-Dopachrome <=> 5,6-Dihydroxyindole-2-carboxylate (R03673, EC 5.3.3.12). Catalysed by dopachrome tautomerase: dct (116698024).
5,6-Dihydroxyindole-2-carboxylate => 5,6-Indolequinone-2-carboxylic acid. 2 5,6-Dihydroxyindole-2-carboxylate + Oxygen <=> 2 5,6-Indolequinone-2-carboxylic acid + 2 H2O (R08965, EC 1.14.18.-). Catalysed by tyrosinase-related protein 1: tyrp1b (116702443), tyrp1 (116706957).
5,6-Dihydroxyindole => Indole-5,6-quinone. 2 5,6-Dihydroxyindole + Oxygen <=> 2 Indole-5,6-quinone + 2 H2O (R04884, EC 1.14.18.1). Catalysed by tyrosinase: tyr, 116700242.
L-Tyrosine => Tyramine. L-Tyrosine <=> Tyramine + CO2 (R00736, EC 4.1.1.28). Catalysed by aromatic-L-amino-acid/L-tryptophan decarboxylase: ddc, 116701058.
Tyramine => 4-Hydroxyphenylacetaldehyde. Tyramine + H2O + Oxygen <=> 4-Hydroxyphenylacetaldehyde + Ammonia + Hydrogen peroxide (R02382, EC 1.4.3.21, 1.4.3.4). Catalysed by monoamine oxidase: maoa (116697859), si:ch211-127i16.2 (116704467); primary-amine oxidase: 116675329, 116703269.
4-Hydroxyphenylacetaldehyde <=> 4-Hydroxyphenylacetate. 4-Hydroxyphenylacetaldehyde + NAD+ + H2O <=> 4-Hydroxyphenylacetate + NADH + H+ (R02695, EC 1.2.1.5). Catalysed by aldehyde dehydrogenase (NAD(P)+): aldh3b4, aldh3b1.
3-Fumarylpyruvate => Pyruvate + Fumarate. 3-Fumarylpyruvate + H2O <=> Fumarate + Pyruvate (R01085, EC 3.7.1.5). Catalysed by acylpyruvate hydrolase: fahd1 (116702529).
Gentisate aldehyde => 2,5-Dihydroxybenzoate. 2,5-Dihydroxybenzoate + Hydrogen peroxide <=> Gentisate aldehyde + Oxygen + H2O (R02657, EC 1.2.3.1). Catalysed by aldehyde oxidase: aox6 (116674009).
4-Hydroxyphenylacetaldehyde <=> 4-Hydroxyphenylacetate. 4-Hydroxyphenylacetaldehyde + NADP+ + H2O <=> 4-Hydroxyphenylacetate + NADPH + H+ (R02697, EC 1.2.1.5). Catalysed by aldehyde dehydrogenase (NAD(P)+): aldh3b4, aldh3b1.
L-Tyrosine => Dopaquinone. 3,4-Dihydroxy-L-phenylalanine + L-Tyrosine + Oxygen <=> Dopaquinone + 3,4-Dihydroxy-L-phenylalanine + H2O (R02078, EC 1.14.18.1). Catalysed by tyrosinase: tyr, 116700242.
3-(4-Hydroxyphenyl)pyruvate <=> 2-Hydroxy-3-(4-hydroxyphenyl)propenoate (R03342, EC 5.3.2.1). Catalysed by phenylpyruvate tautomerase: mif (116696830).
Dopamine => 3,4-Dihydroxyphenylacetaldehyde. Dopamine + H2O + Oxygen <=> 3,4-Dihydroxyphenylacetaldehyde + Ammonia + Hydrogen peroxide (R04300, EC 1.4.3.21, 1.4.3.4). Catalysed by monoamine oxidase: maoa, si:ch211-127i16.2; primary-amine oxidase: 116675329, 116703269.
Dopamine => 3-Methoxytyramine. S-Adenosyl-L-methionine + Dopamine <=> S-Adenosyl-L-homocysteine + 3-Methoxytyramine (R04301, EC 2.1.1.6). Catalysed by catechol O-methyltransferase: tomt, comtb, 116696405.
3-Methoxytyramine => 3-Methoxy-4-hydroxyphenylacetaldehyde. 3-Methoxytyramine + H2O + Oxygen <=> 3-Methoxy-4-hydroxyphenylacetaldehyde + Hydrogen peroxide + Ammonia (R04890, EC 1.4.3.4). Catalysed by monoamine oxidase: maoa, si:ch211-127i16.2.
3-Methoxy-4-hydroxyphenylacetaldehyde => Homovanillate. 3-Methoxy-4-hydroxyphenylacetaldehyde + NAD+ + H2O <=> Homovanillate + NADH + H+ (R04888, EC 1.2.1.5). Catalysed by aldehyde dehydrogenase (NAD(P)+): aldh3b4, aldh3b1.
3-Methoxy-4-hydroxyphenylacetaldehyde => Homovanillate. 3-Methoxy-4-hydroxyphenylacetaldehyde + NADP+ + H2O <=> Homovanillate + NADPH + H+ (R04889, EC 1.2.1.5). Catalysed by aldehyde dehydrogenase (NAD(P)+): aldh3b4, aldh3b1.
L-Noradrenaline => 3,4-Dihydroxymandelaldehyde. L-Noradrenaline + H2O + Oxygen <=> 3,4-Dihydroxymandelaldehyde + Ammonia + Hydrogen peroxide (R02532, EC 1.4.3.4). Catalysed by monoamine oxidase: maoa, si:ch211-127i16.2.
3,4-Dihydroxymandelaldehyde <=> 3,4-Dihydroxymandelate. 3,4-Dihydroxymandelaldehyde + NAD+ + H2O <=> 3,4-Dihydroxymandelate + NADH + H+ (R04882, EC 1.2.1.5). Catalysed by aldehyde dehydrogenase (NAD(P)+): aldh3b4, aldh3b1.
3,4-Dihydroxymandelate <=> 3-Methoxy-4-hydroxymandelate. S-Adenosyl-L-methionine + 3,4-Dihydroxymandelate <=> S-Adenosyl-L-homocysteine + 3-Methoxy-4-hydroxymandelate (R04887, EC 2.1.1.6). Catalysed by catechol O-methyltransferase: tomt, comtb, 116696405.
3,4-Dihydroxymandelaldehyde <=> 3,4-Dihydroxymandelate. 3,4-Dihydroxymandelaldehyde + NADP+ + H2O <=> 3,4-Dihydroxymandelate + NADPH + H+ (R04883, EC 1.2.1.5). Catalysed by aldehyde dehydrogenase (NAD(P)+): aldh3b4, aldh3b1.
L-Noradrenaline => L-Normetanephrine. S-Adenosyl-L-methionine + L-Noradrenaline <=> S-Adenosyl-L-homocysteine + L-Normetanephrine (R02534, EC 2.1.1.6). Catalysed by catechol O-methyltransferase: tomt, comtb, 116696405.
L-Normetanephrine => 3-Methoxy-4-hydroxyphenylglycolaldehyde. L-Normetanephrine + H2O + Oxygen <=> 3-Methoxy-4-hydroxyphenylglycolaldehyde + Ammonia + Hydrogen peroxide (R04893, EC 1.4.3.4). Catalysed by monoamine oxidase: maoa, si:ch211-127i16.2.
3-Methoxy-4-hydroxyphenylglycolaldehyde => 3-Methoxy-4-hydroxymandelate. 3-Methoxy-4-hydroxyphenylglycolaldehyde + NAD+ + H2O <=> 3-Methoxy-4-hydroxymandelate + NADH + H+ (R04891, EC 1.2.1.5). Catalysed by aldehyde dehydrogenase (NAD(P)+): aldh3b4, aldh3b1.
3-Methoxy-4-hydroxyphenylglycolaldehyde => 3-Methoxy-4-hydroxymandelate. 3-Methoxy-4-hydroxyphenylglycolaldehyde + NADP+ + H2O <=> 3-Methoxy-4-hydroxymandelate + NADPH + H+ (R04892, EC 1.2.1.5). Catalysed by aldehyde dehydrogenase (NAD(P)+): aldh3b4, aldh3b1.
L-Adrenaline => 3,4-Dihydroxymandelaldehyde. L-Adrenaline + H2O + Oxygen <=> 3,4-Dihydroxymandelaldehyde + Methylamine + Hydrogen peroxide (R02919, EC 1.4.3.4). Catalysed by monoamine oxidase: maoa, si:ch211-127i16.2.
L-Adrenaline => L-Metanephrine. S-Adenosyl-L-methionine + L-Adrenaline <=> S-Adenosyl-L-homocysteine + L-Metanephrine (R02920, EC 2.1.1.6). Catalysed by catechol O-methyltransferase: tomt, comtb, 116696405.
L-Metanephrine => 3-Methoxy-4-hydroxyphenylglycolaldehyde. L-Metanephrine + H2O + Oxygen <=> 3-Methoxy-4-hydroxyphenylglycolaldehyde + Hydrogen peroxide + Methylamine (R04894, EC 1.4.3.4). Catalysed by monoamine oxidase: maoa, si:ch211-127i16.2.
3,4-Dihydroxyphenylethyleneglycol <=> 3,4-Dihydroxymandelaldehyde. 3,4-Dihydroxyphenylethyleneglycol + NAD+ <=> 3,4-Dihydroxymandelaldehyde + NADH + H+ (R04880, EC 1.1.1.1). Catalysed by S-(hydroxymethyl)glutathione dehydrogenase / alcohol dehydrogenase: 116669932, 116669933, 116696518, 116696519.
3,4-Dihydroxyphenylethyleneglycol => 3-Methoxy-4-hydroxyphenylethyleneglycol. S-Adenosyl-L-methionine + 3,4-Dihydroxyphenylethyleneglycol <=> S-Adenosyl-L-homocysteine + 3-Methoxy-4-hydroxyphenylethyleneglycol (R04881, EC 2.1.1.6). Catalysed by catechol O-methyltransferase: tomt, comtb, 116696405.

Modules complete in this genome
Thyroid hormone biosynthesis, tyrosine => triiodothyronine/thyroxine (M00043)
Catecholamine biosynthesis, tyrosine => dopamine => noradrenaline => adrenaline (M00042)
Tyrosine degradation, tyrosine => homogentisate (M00044)
